EMBL GEMs Pseudorhodobacter aquimaris KCTC 23043: Amino acids and related molecules
Organism: Pseudorhodobacter aquimaris KCTC 23043
8 reactions and 7 genes.
The model file names no subsystems; reactions are grouped by the subsystem or pathway that their identifiers have in BiGG, VMH, KEGG or MetaCyc, so a group may be only a fragment of its pathway.

- L-Arginine + H2O → Urea + L Ornithine in the cytosol. Arginase (EC 3.5.3.1), encoded by WP_050528225.1.
- Carbamoyl phosphate + L Ornithine ⇌ L-Citrulline + H+ + Phosphate in the cytosol. Ornithine carbamoyltransferase (EC 2.1.3.3), encoded by WP_050528459.1.
- L-Glutamate + 3-(Imidazol-4-yl)-2-oxopropyl phosphate → 2-Oxoglutarate + H+ + L-Histidinol phosphate in the cytosol. Histidinol phosphate transaminase (EC 2.6.1.9), encoded by WP_050525541.1 or WP_050528777.1.
- L-Cysteine + H2O → H+ + Hydrogen sulfide + Ammonium + Pyruvate in the cytosol. Tryptophanase  L cysteine (EC 4.4.1.1, 4.4.1.28, 4.4.1.8), encoded by WP_050527881.1.
- Reduced thioredoxin + L methionine R oxide → H2O + L-Methionine + Oxidized thioredoxin in the cytosol. L methionine R oxide reductase  trdrd, encoded by WP_050526653.1.
- Hydrogen peroxide + L-Methionine → H2O + L methionine R oxide in the cytosol. L methionine R oxide  H2O2, encoded by WP_050526653.1.
- Hydrogen peroxide + L-Methionine → H2O + L Methionine S oxide in the cytosol. L methionine S oxide reductase  H2O2, encoded by WP_050527139.1.
- Reduced thioredoxin + L Methionine S oxide → H2O + L-Methionine + Oxidized thioredoxin in the cytosol. L methionine S oxide reductase  trdrd (EC 1.8.4.13, 1.8.4.14), encoded by WP_050527139.1.